Amino acid metabolism > biosynthesis > glutamate family > histidine > bifunctional phosphoribosyl-ATP diphosphatase and phosphoribosyl-AMP cyclohydrolase
Lactuca sativa, MapMan bin assignment (PLAZA 5.0)

Identifier: 4.1.1.2.3
Parent bin: Amino acid metabolism > biosynthesis > glutamate family > histidine

Genes assigned to this bin (1):
- Lsat_1_v5_gn_9_110520
